Organism: Levilactobacillus paucivorans. Proteins placed by automatic annotation (unreviewed entries).

Member: glucose-6-phosphate isomerase (EC 5.3.1.9). Genes: pgi (IV54_GL000049, A0A0R2LPE8)
  alpha-D-glucose 6-phosphate = beta-D-fructose 6-phosphate [RHEA:11816]
Member: triose-phosphate isomerase (EC 5.3.1.1). Genes: tpiA (IV54_GL000097, A0A0R2LP41)
  D-glyceraldehyde 3-phosphate = dihydroxyacetone phosphate [RHEA:18585]

Pathway: gluconeogenesis (carbohydrate biosynthesis) in Levilactobacillus paucivorans.
